L-lysine biosynthesis via DAP pathway in Tritonibacter litoralis

Class: Amino-acid biosynthesis. Proteins placed by automatic annotation (unreviewed entries).

Sub-pathway: (S)-tetrahydrodipicolinate from L-aspartate
Step 1 of 4: aspartate kinase (EC 2.7.2.4). Genes: GFB49_05215 (A0A843YEG0)
  L-aspartate + ATP = 4-phospho-L-aspartate + ADP [RHEA:23776]
Step 2 of 4: aspartate-semialdehyde dehydrogenase (EC 1.2.1.11). Genes: asd (GFB49_09065, A0A843YBC4)
  L-aspartate 4-semialdehyde + phosphate + NADP(+) = 4-phospho-L-aspartate + NADPH + H(+) [RHEA:24284]
Step 3 of 4: 4-hydroxy-tetrahydrodipicolinate synthase (EC 4.3.3.7). Genes: dapA (GFB49_17905, A0A843YL00)
  L-aspartate 4-semialdehyde + pyruvate = (2S,4S)-4-hydroxy-2,3,4,5-tetrahydrodipicolinate + H2O + H(+) [RHEA:34171]
Step 4 of 4: 4-hydroxy-tetrahydrodipicolinate reductase (EC 1.17.1.8). Genes: dapB (GFB49_06490, A0A843YFN6)
  (S)-2,3,4,5-tetrahydrodipicolinate + NAD(+) + H2O = (2S,4S)-4-hydroxy-2,3,4,5-tetrahydrodipicolinate + NADH + H(+) [RHEA:35323]
  (S)-2,3,4,5-tetrahydrodipicolinate + NADP(+) + H2O = (2S,4S)-4-hydroxy-2,3,4,5-tetrahydrodipicolinate + NADPH + H(+) [RHEA:35331]

Sub-pathway: LL-2,6-diaminopimelate from (S)-tetrahydrodipicolinate (succinylase route)
Step 1 of 3: 2,3,4,5-tetrahydropyridine-2,6-dicarboxylate N-succinyltransferase (EC 2.3.1.117). Genes: dapD (GFB49_08590, A0A843YFQ3)
  (S)-2,3,4,5-tetrahydrodipicolinate + succinyl-CoA + H2O = (S)-2-succinylamino-6-oxoheptanedioate + CoA [RHEA:17325]
Step 3 of 3: succinyl-diaminopimelate desuccinylase (EC 3.5.1.18). Genes: dapE (GFB49_08565, A0A843YB12)
  N-succinyl-(2S,6S)-2,6-diaminopimelate + H2O = (2S,6S)-2,6-diaminopimelate + succinate [RHEA:22608]

Sub-pathway: DL-2,6-diaminopimelate from LL-2,6-diaminopimelate
Step 1 of 1: diaminopimelate epimerase (EC 5.1.1.7). Genes: dapF (GFB49_07615, A0A843YFS5)
  (2S,6S)-2,6-diaminopimelate = meso-2,6-diaminopimelate [RHEA:15393]

Sub-pathway: L-lysine from DL-2,6-diaminopimelate
Step 1 of 1: diaminopimelate decarboxylase (EC 4.1.1.20). Genes: lysA (GFB49_09930, A0A843YHL6)
  meso-2,6-diaminopimelate + H(+) = L-lysine + CO2 [RHEA:15101]
